Organism: Clavibacter lycopersici. Proteins placed by automatic annotation (unreviewed entries).

Sub-pathway: L-leucine from 3-methyl-2-oxobutanoate
Step 1 of 4: 2-isopropylmalate synthase (EC 2.3.3.13). Genes: leuA (DZG00_10135, A0A399T7V4)
  3-methyl-2-oxobutanoate + acetyl-CoA + H2O = (2S)-2-isopropylmalate + CoA + H(+) [RHEA:21524]
Step 2 of 4: 3-isopropylmalate dehydratase (EC 4.2.1.33). Genes: leuD (DZG00_02340, A0A399TD65), leuC (DZG00_02345, A0A399TG65)
  (2R,3S)-3-isopropylmalate = (2S)-2-isopropylmalate [RHEA:32287]
Step 3 of 4: 3-isopropylmalate dehydrogenase (EC 1.1.1.85). Genes: leuB (DZG00_02820, A0A399TDT6)
  (2R,3S)-3-isopropylmalate + NAD(+) = 4-methyl-2-oxopentanoate + CO2 + NADH [RHEA:32271]
Step 4 of 4: branched-chain-amino-acid transaminase (EC 2.6.1.42). Genes: DZG00_02825 (A0A399T9I9)
  L-leucine + 2-oxoglutarate = 4-methyl-2-oxopentanoate + L-glutamate [RHEA:18321]
  L-valine + 2-oxoglutarate = 3-methyl-2-oxobutanoate + L-glutamate [RHEA:24813]
  L-isoleucine + 2-oxoglutarate = (S)-3-methyl-2-oxopentanoate + L-glutamate [RHEA:24801]

Pathway: L-leucine biosynthesis (amino-acid biosynthesis) in Clavibacter lycopersici.
